Cell wall organisation > pectin > modification and degradation > polygalacturonase activities > polygalacturonase (QRT3)
Digitaria exilis, MapMan bin assignment (PLAZA 5.0)

Identifier: 21.3.5.1.2
Parent bin: Cell wall organisation > pectin > modification and degradation > polygalacturonase activities

Genes assigned to this bin (2):
- Dexi7A01G0018530
- Dexi7B01G0019300
